Toluene degradation in Pigmentibacter ruber
Subsystem of 2683196.3 (emmamglass/ProbioticsAndWomensHealth), a genome-scale metabolic model of Pigmentibacter ruber. It holds 4 reactions and 4 genes.
The model file names no subsystems; reactions are grouped by the subsystem or pathway that their identifiers have in BiGG, VMH, KEGG or MetaCyc, so a group may be only a fragment of its pathway.
Gene identifiers with a prefix, such as sht:KO02_15945, appear to be sequence matches in KEGG and can belong to other species.

1. 4-Methylmuconolactone lyase (decyclizing), EC 5.5.1.1, 5.5.1.7
   4-Methylmuconolactone => H+ + 3-Methyl-cis,cis-muconate  (cytosol)
   Genes: sht:KO02_15945

2. muconate cycloisomerase, EC 5.5.1.1
   3-Methyl-cis,cis-muconate + H+ <=> 3-Methylmuconolactone  (cytosol)
   Genes: sht:KO02_15945

3. Dienelactone Hydrolase, EC 3.1.1.45
   2-Chloro-5-methyl-cis-dienelactone + H2O <=> 2-Chloro-5-methylmaleylacetate + H+  (cytosol)
   Genes: nfn:NFRAN_0591 or sbf:JCM31447_17660 or moc:BB934_10560

4. Dienelactone Hydrolase, EC 3.1.1.45
   3-Chloro-2-methylmaleylacetate + H+ => 3-Chloro-2-methyldienelactone + H2O  (cytosol)
   Genes: nfn:NFRAN_0591 or sbf:JCM31447_17660 or moc:BB934_10560